Organism: Sulfobacillus thermosulfidooxidans DSM 9293. Proteins placed by automatic annotation (unreviewed entries).

Sub-pathway: D-glyceraldehyde 3-phosphate and glycerone phosphate from D-glucose
Step 2 of 4: glucose-6-phosphate isomerase (EC 5.3.1.9). Genes: tal (SAMN00768000_0126, A0A1W1W6F3), SAMN00768000_1567 (A0A1W1WDC2)
  alpha-D-glucose 6-phosphate = beta-D-fructose 6-phosphate [RHEA:11816]

Sub-pathway: D-glyceraldehyde 3-phosphate from glycerone phosphate
Step 1 of 1: triose-phosphate isomerase (EC 5.3.1.1). Genes: tpiA (SAMN00768000_0719, A0A1W1W8T5)
  D-glyceraldehyde 3-phosphate = dihydroxyacetone phosphate [RHEA:18585]

Sub-pathway: pyruvate from D-glyceraldehyde 3-phosphate
Step 2 of 5: phosphoglycerate kinase (EC 2.7.2.3). Genes: pgk (SAMN00768000_0720, A0A1W1W986)
  (2R)-3-phosphoglycerate + ATP = (2R)-3-phospho-glyceroyl phosphate + ADP [RHEA:14801]
Step 3 of 5: phosphoglycerate mutase (2,3-diphosphoglycerate-dependent) (EC 5.4.2.11); phosphoglycerate mutase (2,3-diphosphoglycerate-independent) (EC 5.4.2.12). Genes: gpmI (SAMN00768000_0718, A0A1W1WAD7)
  (2R)-2-phosphoglycerate = (2R)-3-phosphoglycerate [RHEA:15901]
Step 4 of 5: phosphopyruvate hydratase (EC 4.2.1.11). Genes: eno (SAMN00768000_0461, A0A1W1W7S0), eno (SAMN00768000_0717, A0A1W1W918)
  (2R)-2-phosphoglycerate = phosphoenolpyruvate + H2O [RHEA:10164]
Step 5 of 5: pyruvate kinase (EC 2.7.1.40). Genes: SAMN00768000_3468 (A0A1W1WMY3)
  pyruvate + ATP = phosphoenolpyruvate + ADP + H(+) [RHEA:18157]

Pathway: glycolysis (carbohydrate degradation) in Sulfobacillus thermosulfidooxidans DSM 9293.
